Metabolic network maranas_iMA945 of Salmonella typhimurium (strain LT2 / SGSC1412 / ATCC 700720): one group of reactions.

- SULRi (SULRi): 3 NADPH + 4 H(+) + sulfite => hydrogen sulfide + 3 NADP(+) + 3 H2O [cytoplasm]. Genes: cysJ
- Glutaredoxin reductase (GRXR): 2 glutathione + Glutaredoxin (oxidized) => glutathione disulfide + Glutaredoxin (reduced) [cytoplasm]. Genes: grxA or grxC or ydhD or grxB
- Phosphoadenylyl-sulfate reductase (thioredoxin) (PAPSR): 3'-phosphoadenylyl sulfate + Thioredoxin => [thioredoxin]-disulfide + adenosine 3',5'-bisphosphate + sulfite [cytoplasm]. Genes: cysH or (cysH and trxA)
- Phosphoadenylyl-sulfate reductase (glutaredoxin) (PAPSR2): 3'-phosphoadenylyl sulfate + Glutaredoxin (reduced) => adenosine 3',5'-bisphosphate + sulfite + Glutaredoxin (oxidized) [cytoplasm]. Genes: (cysH and grxA) or (cysH and grxC) or (cysH and ydhD) or (cysH and grxB)
- Thioredoxin reductase (NADPH) (TRDR): [thioredoxin]-disulfide + NADPH => NADP(+) + Thioredoxin [cytoplasm]. Genes: trxB and trxA

Group: Oxidoreductases: acting on a sulfur group of donors (EC 1.8)
